EMBL GEMs Desulfosporosinus acidiphilus SJ4: Murein Recycling
Organism: Desulfosporosinus acidiphilus SJ4
14 reactions and 8 genes.
The model file names no subsystems; reactions are grouped by the subsystem or pathway that their identifiers have in BiGG, VMH, KEGG or MetaCyc, so a group may be only a fragment of its pathway.

- H2O + Two disacharide linked murein units, pentapeptide crosslinked tetrapeptide (A2pm->D-ala) (middle of chain) → Two linked disacharide pentapeptide and tetrapeptide murein units (uncrosslinked, middle of chain) in the periplasm. Murein D,D-endopeptidase (murein5px4p) (periplasm), encoded by WP_014827770.1.
- H2O + Three disacharide linked murein units (tetrapeptide crosslinked tetrapeptide (A2pm->D-ala) & tetrapeptide corsslinked tetrapeptide (A2pm->D-ala)) (middle of chain) → Three disacharide linked murein units (tetrapeptide crosslinked tetrapeptide (A2pm->D-ala), one uncrosslinked tetrapaptide) (middle of chain) in the periplasm. Murein D,D-endopeptidase (murein4px4px4p) (periplasm), encoded by WP_014827770.1.
- Three disacharide linked murein units (tetrapeptide crosslinked tetrapeptide (A2pm->D-ala), one uncrosslinked tetrapaptide) (middle of chain) → N-Acetyl-D-glucosamine(anhydrous)N-Acetylmuramyl-tetrapeptide + Two disacharide linked murein units, tetrapeptide corsslinked tetrapeptide (A2pm->D-ala) (middle of chain) in the periplasm. Murein lytic transglycosylase (murein4px4p4p) (periplasm), encoded by WP_014828168.1 or WP_014828665.1.
- N-Acetyl-D-glucosamine(anhydrous)N-Acetylmuramyl-tetrapeptide + H2O → L-alanine-D-glutamate-meso-2,6-diaminoheptanedioate-D-alanine + N-Acetyl-D-glucosamine(anhydrous)N-Acetylmuramic acid in the periplasm. N-Acetyl-D-glucosamine(anhydrous)N-Acetylmuramyl-tetrapeptide amidase (periplasm), encoded by WP_014826942.1.
- N-Acetyl-D-glucosamine(anhydrous)N-Acetylmuramyl-tetrapeptide + H2O → D-Alanine + N-Acetyl-D-glucosamine(anhydrous)N-Acetylmuramyl-tripeptide in the periplasm. N-Acetyl-D-glucosamine(anhydrous)N-Acetylmuramyl-tetrapeptide L,D-carboxypeptidase (periplasmic), no gene assigned.
- N-Acetyl-D-glucosamine(anhydrous)N-Acetylmuramyl-tripeptide + H2O → L-alanine-D-glutamate-meso-2,6-diaminoheptanedioate + N-Acetyl-D-glucosamine(anhydrous)N-Acetylmuramic acid in the periplasm. N-Acetyl-D-glucosamine(anhydrous)N-Acetylmuramyl-tripeptide amidase (periplasm), encoded by WP_014826942.1.
- ATP [cytosol] + H2O [cytosol] + L-alanine-D-glutamate-meso-2,6-diaminoheptanedioate [periplasm] → L-alanine-D-glutamate-meso-2,6-diaminoheptanedioate [cytosol] + ADP [cytosol] + H+ [cytosol] + Phosphate [cytosol]. Tripeptide (LalaDgluMdap) transport via ABC system (periplasm), no gene assigned.
- L-alanine-D-glutamate-meso-2,6-diaminoheptanedioate + H2O → Meso-2,6-Diaminoheptanedioate + L-alanine-D-glutamate in the cytosol. L-alanyl-gamma-D-glutamyl-meso-diaminopimelate hydrolase, no gene assigned.
- L-alanine-D-glutamate ⇌ L-alanine-L-glutamate in the cytosol. L-alanyl-gamma-glutamate epimerase (EC 5.1.1.20), no gene assigned.
- L-alanine-L-glutamate + H2O → L-Alanine + L-Glutamate in the cytosol. L-alanyl-gamma-L-glutamate peptidase (EC 3.4.13.18), encoded by WP_014827346.1.
- H2O + Two disacharide linked murein units, tetrapeptide corsslinked tetrapeptide (A2pm->D-ala) (middle of chain) → Two linked disacharide tetrapeptide murein units (uncrosslinked, middle of chain) in the periplasm. Murein D,D-endopeptidase (murein4px4p) (periplasm), encoded by WP_014827770.1.
- Two linked disacharide tetrapeptide murein units (uncrosslinked, middle of chain) → 2 N-Acetyl-D-glucosamine(anhydrous)N-Acetylmuramyl-tetrapeptide in the periplasm. Murein lytic transglycosylase (murein4p4p) (periplasm), encoded by WP_014828168.1 or WP_014828665.1.
- H2O + Two disacharide linked murein units, pentapeptide corsslinked tripeptide (A2pm->A2pm) (middle of chain) → Two linked disacharide pentapeptide and tripeptide murein units (uncrosslinked, middle of chain) in the periplasm. Murein L,D-endopeptidase (murein5px3p) (periplasm), encoded by WP_014828404.1 or WP_014829412.1 or WP_014829435.1.
- Two linked disacharide tetrapeptide and tripeptide murein units (uncrosslinked, middle of chain) → N-Acetyl-D-glucosamine(anhydrous)N-Acetylmuramyl-tripeptide + N-Acetyl-D-glucosamine(anhydrous)N-Acetylmuramyl-tetrapeptide in the periplasm. Murein lytic transglycosylase (murein4p3p) (periplasm), encoded by WP_014828168.1 or WP_014828665.1.

Genes: WP_014826942.1, WP_014827346.1, WP_014827770.1, WP_014828404.1, WP_014829412.1, WP_014829435.1, WP_014828168.1, WP_014828665.1